Nucleotide metabolism in Cynoglossus semilaevis
Subsystem of 244447 (GEMsforTrophicLevels), a genome-scale metabolic model of Cynoglossus semilaevis. It holds 83 reactions and 172 genes.

1. HMR_3965, EC 3.6.1.23
   dUDP + H2O → dUMP + H+ + Pi  (cytosol)
   Genes: dut

2. HMR_3968, EC 2.7.4.9
   ADP + dUDP ⇌ ATP + dUMP  (cytosol)
   Genes: dtymk

3. Nucleoside-Triphosphate Diphosphatase (HMR_3966), EC 3.6.1.19
   ATP + H2O → AMP + H+ + PPi  (mitochondria)
   Genes: itpa

4. HMR_3999, EC 3.6.1.5
   ADP + H2O → AMP + H+ + Pi  (extracellular)
   Genes: entpd1 or entpd3
   Evidence: PMID 11278936

5. HMR_4054, EC 2.7.1.21
   ATP + thymidine → ADP + dTMP + H+  (cytosol)
   Genes: tk1
   Evidence: PMID 1063125, 14519855, 3457791

6. HMR_4061, EC 3.6.1.39, 3.6.1.5
   H2O + UTP → H+ + Pi + UDP  (extracellular)
   Genes: entpd1 or entpd3
   Evidence: PMID 15652174, 16752921, 17095758

7. HMR_4083
   adenosine + ATP → ADP + AMP + H+  (mitochondria)
   Genes: adkb or LOC103387404 or dck

8. HMR_4136, EC 3.6.5.1, 3.6.5.2, 3.6.5.3, 3.6.5.4, 3.6.5.5, 3.6.5.6
   GTP + H2O → GDP + H+ + Pi  (extracellular)
   Genes: entpd5a or LOC103386869 or entpd2b or LOC103381017 or entpd6 or efl1 or ENSCSEG00000008158 or dnm1b or dnm2a or entpd1 or cant1a or entpd3 or LOC103383914 or LOC103382891 or gfm2 or ENSCSEG00000013359 or tufm or eef2b or dnm1l or entpd4 or gfm1 or dnm1a or LOC103396183 or ENSCSEG00000018296 or ENSCSEG00000019059
   Evidence: PMID 15652174, 16752921, 17095758

9. HMR_4180, EC 2.7.1.48
   ATP + cytidine → ADP + CMP + H+  (cytosol)
   Genes: uck2b or uck1 or uckl1b or uckl1a
   Evidence: PMID 132087, 64250

10. HMR_4185, EC 2.7.7.4
   ATP + H+ + sulfate → adenylyl sulfate + PPi  (cytosol)
   Genes: papss1 or LOC103387685
   Evidence: PMID 10679223

11. HMR_4186, EC 2.7.1.25
   adenylyl sulfate + ATP → ADP + H+ + PAPS  (cytosol)
   Genes: papss1 or LOC103387685
   Evidence: PMID 10679223, 11931637

12. HMR_4342, EC 3.6.1.5, 3.6.1.6
   H2O + IDP → H+ + IMP + Pi  (extracellular)
   Genes: entpd5a or entpd2b or LOC103381017 or entpd6 or entpd1 or cant1a or entpd3 or ENSCSEG00000013359 or entpd4
   Evidence: PMID 15652174, 16752921, 17095758

13. HMR_4344, EC 1.3.1.1
   5,6-Dihydrouracil + NAD+ ⇌ H+ + NADH + uracil  (cytosol)
   Evidence: PMID 1260500

14. HMR_4680, EC 2.4.2.3
   2-deoxy-D-ribose-1-phosphate + uracil ⇌ deoxyuridine + Pi  (cytosol)
   Genes: upp1 or upp2
   Evidence: PMID 14038100, 14156740, 6198074, 7838140

15. HMR_4641, EC 2.7.1.21
   ATP + deoxyuridine → ADP + dUMP + H+  (cytosol)
   Genes: tk1
   Evidence: PMID 1063125, 16630572, 3457791

16. HMR_4483, EC 2.7.1.21
   ATP + thymidine → ADP + dTMP + H+  (mitochondria)
   Genes: tk2
   Evidence: PMID 1063125, 14519855, 3457791

17. HMR_4516, EC 3.6.1.12
   dCDP + H2O → dCMP + H+ + Pi  (cytosol)
   Genes: ENSCSEG00000004006
   Evidence: PMID 6121703

18. HMR_4507, EC 3.5.4.12
   dCMP + H2O → dUMP + NH3  (cytosol)
   Genes: dctd
   Evidence: PMID 8448179

19. HMR_8461, EC 2.7.4.3
   dCDP + GDP ⇌ dCMP + GTP  (cytosol)
   Genes: ak5

20. HMR_4601, EC 2.7.1.113
   ATP + deoxyguanosine → ADP + dGMP + H+  (mitochondria)
   Genes: dguok or ENSCSEG00000014643
   Evidence: PMID 15748706

21. HMR_8481
   dADP + dGDP ⇌ dATP + dGMP  (mitochondria)

22. HMR_4633, EC 2.7.1.76
   ATP + deoxyadenosine → ADP + dAMP + H+  (cytosol)
   Genes: ada
   Evidence: PMID 11812127, 202960

23. HMR_7802, EC 2.7.4.3
   2 dADP ⇌ dAMP + dATP  (cytosol)
   Genes: ak5

24. HMR_7160, EC 2.7.7.7
   0.3 dATP + 0.2 dCTP + 0.2 dGTP + 0.3 dTTP → DNA + PPi  (cytosol)
   Genes: (pold2 and pold1 and pold4) or (pola2 and pola1) or ((LOC103397158 or pole) and pola2 and pole2 and pold2 and pola1 and pold1 and pold4 and pole4) or polh or LOC103388317 or poln or polq or LOC112486406 or polg2 or polm or tent4a or ENSCSEG00000011846 or polg or rev3l or poli or ENSCSEG00000019345 or polb or mybbp1a or pole4 or rfc5

25. HMR_7163, EC 3.1.11.2
   DNA + H2O → 0.3 dAMP + 0.2 dCMP + 0.2 dGMP + 0.3 dTMP + H+  (cytosol)
   Genes: (rad9a and rad1) or plex9.2

26. HMR_4806, EC 2.1.2.2
   10-formyl-THF + GAR → H+ + N-formyl-GAR + THF  (cytosol)
   Genes: gart
   Evidence: PMID 11381136, 4084560, 9265631

27. HMR_5394, EC 3.5.4.15
   guanosine + H2O → NH3 + xanthosine  (cytosol)
   Evidence: PMID 10348987, 14725335

28. HMR_7161, EC 2.7.7.6, 2.7.7.19, 2.7.7.52
   0.18 ATP + 0.3 CTP + 0.34 GTP + 0.18 UTP → PPi + RNA  (cytosol)
   Genes: (papolg or LOC103380998 or tent2) and ((ENSCSEG00000007052 or ENSCSEG00000007059 or ENSCSEG00000007068) or ENSCSEG00000002467 or ENSCSEG00000002470 or ENSCSEG00000002476 or tut1) and polr3f and polr2c and polr2l and polr2i and polr3c and polr2a and polrmt and polr1e and polr2b and polr3b and polr2d and polr1h and polr3h and polr2f and mtpap and polr2eb and polr3d and polr1b and polr3k and polr2g and polr3e and polr2h and polr3a and polr1c and polr1d and polr1a

29. HMR_7164, EC 3.1.11.2
   H2O + RNA → 0.18 AMP + 0.3 CMP + 0.34 GMP + H+ + 0.18 UMP  (cytosol)
   Genes: (rad9a and rad1) or plex9.2

30. HMR_7162, EC 2.7.7.8
   0.18 ADP + 0.3 CDP + 0.34 GDP + 0.18 UDP → Pi + RNA  (cytosol)
   Genes: (papolg or LOC103380998 or tent2) and ((ENSCSEG00000007052 or ENSCSEG00000007059 or ENSCSEG00000007068) or ENSCSEG00000002467 or ENSCSEG00000002470 or ENSCSEG00000002476 or tut1) and polr3f and polr2c and polr2l and polr2i and polr3c and polr2a and polrmt and polr1e and polr2b and polr3b and polr2d and polr1h and polr3h and polr2f and mtpap and polr2eb and polr3d and polr1b and polr3k and polr2g and polr3e and polr2h and polr3a and polr1c and polr1d and polr1a

31. HMR_7713, EC 3.1.3.5
   AMP + H2O → adenosine + Pi  (lysosome)
   Genes: LOC103391501 or nt5c1bb or nt5e or nt5c3a or nt5c1aa or LOC103393110 or nt5m

32. HMR_7716, EC 3.1.3.5
   H2O + UMP → Pi + uridine  (lysosome)
   Genes: LOC103391501 or nt5c1bb or nt5e or nt5c3a or nt5c1aa or LOC103393110 or nt5m

33. HMR_7717
   H2O + UMP → Pi + uridine  (mitochondria)
   Genes: LOC103391501 or nt5c1bb or nt5e or nt5c3a or nt5c1aa or LOC103393110 or nt5m

34. HMR_7721, EC 3.1.3.5
   CMP + H2O → cytidine + Pi  (lysosome)
   Genes: LOC103391501 or nt5c1bb or nt5e or nt5c3a or nt5c1aa or LOC103393110 or nt5m

35. HMR_7725, EC 3.1.3.-
   dTMP + H2O → Pi + thymidine  (lysosome)
   Genes: LOC103391501 or nt5c1bb or nt5e or nt5c3a or nt5c1aa or LOC103393110 or nt5m

36. HMR_7728, EC 3.1.3.5
   GMP + H2O → guanosine + Pi  (lysosome)
   Genes: LOC103391501 or nt5c1bb or nt5e or nt5c3a or nt5c1aa or LOC103393110 or nt5m

37. HMR_7800, EC 2.7.4.3
   ADP + GDP ⇌ AMP + GTP  (cytosol)
   Genes: ak5

38. HMR_7801, EC 2.7.4.10
   ADP + GDP ⇌ AMP + GTP  (mitochondria)
   Genes: ak3

39. HMR_7878, EC 2.7.4.6
   ADP + dITP ⇌ ATP + dIDP  (cytosol)
   Genes: LOC103382188 or nme7 or LOC103399693 or LOC103393462 or nme5 or nme4 or nme6 or LOC103391171 or nme3

40. HMR_7879, EC 3.6.1.19
   dITP + H2O → dIMP + H+ + PPi  (cytosol)
   Genes: itpa

41. HMR_7881, EC 2.7.4.6
   ADP + dITP ⇌ ATP + dIDP  (nucleus)
   Genes: LOC103382188 or LOC103399693 or LOC103393462

42. HMR_7882, EC 2.7.4.6
   ADP + GTP ⇌ ATP + GDP  (nucleus)
   Genes: LOC103382188 or LOC103399693 or LOC103393462

43. HMR_7883, EC 2.7.4.6
   ADP + UTP ⇌ ATP + UDP  (mitochondria)
   Genes: LOC103382188 or nme7 or LOC103399693 or LOC103393462 or nme5 or nme4 or nme6 or LOC103391171 or nme3 or ak9

44. HMR_7885, EC 2.7.4.6
   ADP + CTP ⇌ ATP + CDP  (nucleus)
   Genes: LOC103382188 or LOC103399693 or LOC103393462

45. HMR_7886, EC 2.7.4.6
   ADP + dTTP ⇌ ATP + dTDP  (mitochondria)
   Genes: LOC103382188 or nme7 or LOC103399693 or LOC103393462 or nme5 or nme4 or nme6 or LOC103391171 or nme3 or ak9

46. HMR_7887, EC 2.7.4.6
   ADP + dTTP ⇌ ATP + dTDP  (nucleus)
   Genes: LOC103382188 or LOC103399693 or LOC103393462

47. HMR_7888, EC 2.7.4.6
   ADP + dGTP ⇌ ATP + dGDP  (nucleus)
   Genes: LOC103382188 or LOC103399693 or LOC103393462

48. HMR_7889, EC 2.7.4.6
   ADP + dUTP ⇌ ATP + dUDP  (nucleus)
   Genes: LOC103382188 or LOC103399693 or LOC103393462

49. HMR_7890, EC 2.7.4.6
   ADP + dCTP ⇌ ATP + dCDP  (mitochondria)
   Genes: LOC103382188 or nme7 or LOC103399693 or LOC103393462 or nme5 or nme4 or nme6 or LOC103391171 or nme3 or ak9

50. HMR_7891, EC 2.7.4.6
   ADP + dCTP ⇌ ATP + dCDP  (nucleus)
   Genes: LOC103382188 or LOC103399693 or LOC103393462

51. HMR_7892, EC 2.7.4.6
   ADP + dATP ⇌ ATP + dADP  (nucleus)
   Genes: LOC103382188 or LOC103399693 or LOC103393462

52. HMR_7893, EC 2.7.4.6
   ADP + ITP ⇌ ATP + IDP  (nucleus)
   Genes: LOC103382188 or LOC103399693 or LOC103393462

53. HMR_7894, EC 2.7.4.6
   ADP + dITP ⇌ ATP + dIDP  (mitochondria)
   Genes: LOC103382188 or nme7 or LOC103399693 or LOC103393462 or nme5 or nme4 or nme6 or LOC103391171 or nme3 or ak9

54. HMR_7895, EC 2.7.4.6
   ADP + ITP ⇌ ATP + IDP  (mitochondria)
   Genes: LOC103382188 or nme7 or LOC103399693 or LOC103393462 or nme5 or nme4 or nme6 or LOC103391171 or nme3 or ak9

55. HMR_8083, EC 3.1.4.35
   cGMP + H2O → GMP + H+  (nucleus)
   Genes: ENSCSEG00000000848 or LOC103384609 or pde6gb or LOC103381081 or LOC103387208 or ENSCSEG00000004689 or pde6c or pde6hb or LOC103383790 or LOC103383788 or pde1ca or pde8a or pde3b or pde10a or LOC103396408 or ENSCSEG00000013333 or pde8b or LOC103397220 or pde7a or pde4d or pde4ba or pde6b or LOC103378503 or ENSCSEG00000019082 or ENSCSEG00000019089 or pde6d or pde9aa or LOC103383266 or pde4a

56. HMR_8085, EC 3.1.4.17
   cGMP + H2O → GMP + H+  (Golgi apparatus)
   Genes: ENSCSEG00000000848 or LOC103384609 or pde6gb or LOC103381081 or LOC103387208 or ENSCSEG00000004689 or pde6c or pde6hb or LOC103383790 or LOC103383788 or pde1ca or pde8a or pde3b or pde10a or LOC103396408 or ENSCSEG00000013333 or pde8b or LOC103397220 or pde7a or pde4d or pde4ba or pde6b or LOC103378503 or ENSCSEG00000019082 or ENSCSEG00000019089 or pde6d or pde9aa or LOC103383266 or pde4a

57. HMR_8087, EC 3.1.4.17
   cAMP + H2O → AMP + H+  (Golgi apparatus)
   Genes: ENSCSEG00000000848 or LOC103384609 or pde6gb or LOC103381081 or LOC103387208 or ENSCSEG00000004689 or pde6c or pde6hb or LOC103383790 or LOC103383788 or pde1ca or pde8a or pde3b or pde10a or LOC103396408 or ENSCSEG00000013333 or pde8b or LOC103397220 or pde7a or pde4d or pde4ba or pde6b or LOC103378503 or ENSCSEG00000019082 or ENSCSEG00000019089 or pde6d or pde9aa or LOC103383266 or pde4a

58. HMR_8443, EC 3.6.1.13
   ADP-glucose + H2O → AMP + glucose-1-phosphate + 2 H+  (cytosol)
   Genes: adprm or nudt9 or nudt5

59. HMR_8444, EC 3.6.1.13
   ADP-mannose + H2O → AMP + 2 H+ + mannose-1-phosphate  (cytosol)
   Genes: adprm or nudt9 or nudt5

60. HMR_8445
   ATP + cytidine → ADP + CMP + H+  (mitochondria)
   Genes: uck2b or uck1 or uckl1b or uckl1a

61. HMR_8446, EC 3.5.4.5
   cytidine + H2O → NH3 + uridine  (nucleus)
   Genes: aicda

62. HMR_8473, EC 3.5.4.4
   deoxyadenosine + H2O → deoxyinosine + NH3  (extracellular)
   Genes: ada

63. HMR_8474, EC 3.6.1.5, 3.6.1.6, 3.6.1.42
   ATP + 2 H2O → AMP + 2 H+ + 2 Pi  (extracellular)
   Genes: entpd5a or entpd2b or LOC103381017 or entpd6 or entpd1 or cant1a or entpd3 or ENSCSEG00000013359 or entpd4

64. HMR_8477
   ADP + dCMP + H+ ⇌ ATP + deoxycytidine  (mitochondria)
   Genes: dck

65. HMR_8478, EC 2.7.1.74
   ADP + dCMP + H+ ⇌ ATP + deoxycytidine  (nucleus)
   Genes: dck

66. HMR_8479, EC 2.7.1.74
   dCMP + H+ + UDP ⇌ deoxycytidine + UTP  (nucleus)
   Genes: dck

67. HMR_8480, EC 3.5.4.5
   deoxycytidine + H2O → deoxyuridine + NH3  (nucleus)
   Genes: aicda

68. HMR_7884, EC 2.7.4.6
   ADP + UTP ⇌ ATP + UDP  (nucleus)
   Genes: LOC103382188 or LOC103399693 or LOC103393462

69. HMR_8482, EC 1.8.1.9
   H+ + NADPH + oxidized thioredoxin → NADP+ + thioredoxin  (mitochondria)
   Genes: txnrd3 or txnrd2.2

70. HMR_8483, EC 3.6.1.23
   dUTP + H2O → dUMP + H+ + PPi  (nucleus)
   Genes: dut

71. HMR_8484
   ATP + inosine → ADP + H+ + IMP  (mitochondria)

72. HMR_8485, EC 3.6.1.6
   H2O + UDP → H+ + Pi + UMP  (Golgi apparatus)
   Genes: entpd6 or cant1a or ENSCSEG00000013359 or entpd4

73. HMR_8486, EC 2.4.2.1
   adenosine + Pi ⇌ adenine + ribose-1-phosphate  (cytosol)
   Genes: pnp5a or pnp4a or ENSCSEG00000019272 or ENSCSEG00000019275 or pnp4b or pnp5b

74. HMR_8487, EC 3.1.3.5
   H2O + UMP → Pi + uridine  (extracellular)
   Genes: nt5e or nt5c3a

75. HMR_8488, EC 3.6.1.19
   H2O + XTP → H+ + PPi + xanthosine-5-phosphate  (cytosol)
   Genes: itpa

76. HMR_8489, EC 3.6.1.19
   H2O + ITP → H+ + IMP + PPi  (cytosol)
   Genes: itpa

77. HMR_8493, EC 3.1.3.2
   dCMP + H2O → deoxycytidine + Pi  (lysosome)
   Genes: acp2

78. HMR_8494, EC 3.1.3.2
   dAMP + H2O → deoxyadenosine + Pi  (lysosome)
   Genes: acp2

79. HMR_8495, EC 3.1.3.2
   dGMP + H2O → deoxyguanosine + Pi  (lysosome)
   Genes: acp2

80. ADPribose Diphosphatase, Mitochondrial (ADPRDPm), EC 3.6.1.13
   H2O + ADP-ribose → AMP + 2 H+ + ribose-5-phosphate  (mitochondria)
   Genes: nudt9
   Evidence: PMID 12427752, 12948489, 15347676

81. HMR_4640, EC 2.7.4.4, 2.7.4.9
   ATP + dUMP → ADP + dUDP  (mitochondria)
   Genes: dtymk
   Evidence: PMID 13363863

82. HMR_6625, EC 2.7.1.21
   ATP + deoxyuridine → ADP + dUMP + H+  (mitochondria)
   Genes: tk2

83. HMR_6626, EC 3.1.3.-
   dUMP + H2O → deoxyuridine + Pi  (mitochondria)
   Genes: nt5m

Genes: dut, itpa, dtymk, entpd1, entpd3, tk1, adkb, LOC103387404, dck, entpd5a, LOC103386869, entpd2b, LOC103381017, entpd6, efl1, ENSCSEG00000008158, dnm1b, dnm2a, cant1a, LOC103383914, LOC103382891, gfm2, ENSCSEG00000013359, tufm, eef2b, dnm1l, entpd4, gfm1, dnm1a, LOC103396183, ENSCSEG00000018296, ENSCSEG00000019059, uck2b, uck1, uckl1b, uckl1a, papss1, LOC103387685, tk2, dctd, ENSCSEG00000004006, dguok, ENSCSEG00000014643, ada, upp1, upp2, gart, nt5m, pold2, pold1, pold4, pola2, pola1, LOC103397158, pole, pole2, pole4, polh, LOC103388317, poln, polq, LOC112486406, polg2, polm, tent4a, ENSCSEG00000011846, polg, rev3l, poli, ENSCSEG00000019345, polb, mybbp1a, rfc5, papolg, LOC103380998, tent2, ENSCSEG00000007052, ENSCSEG00000007059, ENSCSEG00000007068, ENSCSEG00000002467, ENSCSEG00000002470, ENSCSEG00000002476, tut1, polr3f, polr2c, polr2l, polr2i, polr3c, polr2a, polrmt, polr1e, polr2b, polr3b, polr2d, polr1h, polr3h, polr2f, mtpap, polr2eb, polr3d, polr1b, polr3k, polr2g, polr3e, polr2h, polr3a, polr1c, polr1d, polr1a, rad9a, rad1, plex9.2, LOC103391501, nt5c1bb, nt5e, nt5c3a, nt5c1aa, LOC103393110, ak5, ak3, LOC103382188, nme7, LOC103399693, LOC103393462, nme5, nme4, nme6, LOC103391171, nme3, ak9, ENSCSEG00000000848, LOC103384609, pde6gb, LOC103381081, LOC103387208, ENSCSEG00000004689, pde6c, pde6hb, LOC103383790, LOC103383788, pde1ca, pde8a, pde3b, pde10a, LOC103396408, ENSCSEG00000013333, pde8b, LOC103397220, pde7a, pde4d, pde4ba, pde6b, LOC103378503, ENSCSEG00000019082, ENSCSEG00000019089, pde6d, pde9aa, LOC103383266, pde4a, adprm, nudt9, nudt5, aicda, txnrd3, txnrd2.2, pnp5a, pnp4a, ENSCSEG00000019272, ENSCSEG00000019275, pnp4b, pnp5b, acp2